Organism: Mus musculus (translated from human by orthology)
Evidence: text mining, prediction, high-throughput screens or automatic expansion of pathway diagrams; not curated as such by hand

Text-mined or predicted regulation:
Transcription factors without a cited paper, each regulates transcription of [this gene product]: Ctcf [ENCODE-proximal, PAZAR, DoRothEA confidence D]; Egr1 [PAZAR, DoRothEA confidence D]; Irf1, Irf2 [ARACNe-GTEx, ReMap, DoRothEA confidence C]; Rad21 [ENCODE-proximal]; Stat1 [ARACNe-GTEx, ENCODE-proximal, PAZAR, DoRothEA confidence D]

Target: Ube2l6
Identifier: Q9QZU9
Protein name: Ubiquitin/ISG15-conjugating enzyme E2 L6